Pyridoxal 5'-phosphate salvage pathway

Organism: Pisum sativum
Source: Plant Reactome R-PSA-1119534; GO: pyridoxal 5'-phosphate salvage (GO:0009443)

Inferred computationally, by protein orthology, from the curated rice pathway; names of forms and residue numbers follow that pathway's proteins.

Part of: Cofactor biosyntheses

Steps, following the curated links (steps without a link are placed after those that make their inputs):

Reaction 1: ATP+pyridoxamine->ADP+pyridoxamine 5'-phosphate
Equation: ATP + PXA -> PXAP + ADP
Location: cytosol
Enzyme or catalyst: Psat2g040920, pyridoxal kinase activity (EC 2.7.1.35)
Where:
  PXA = pyridoxamine
  PXAP = pyridoxamine 5'-phosphate
Next: step 2

Reaction 2: Pyridoxamine-phosphate oxidase
Equation: PXAP + H2O + O2 -> H2O2 + NH3 + PXLP
Location: cytosol
Enzyme or catalyst: Psat5g045400, pyridoxamine phosphate oxidase activity (EC 1.4.3.5)
Where:
  PXLP = pyridoxal 5'-phosphate(2-)

Reaction 3: pyridoxal 5'-phosphate synthase
Equation: PDXP + O2 -> H2O2 + PXLP
Location: cytosol
Enzyme or catalyst: Psat5g045400, pyridoxamine phosphate oxidase activity (EC 1.4.3.5)
Where:
  PDXP = pyridoxine 5'-phosphate

Reaction 4: Pyridoxal kinase
Equation: ATP + PXL -> ADP + PXLP
Location: cytosol
Enzyme or catalyst: Psat2g040920, pyridoxal kinase activity (EC 2.7.1.35)
Where:
  PXL = pyridoxal

Members (2): Psat2g040920, Psat5g045400